Heparan sulfate biosynthesis in Catharus fuscescens

Class: Glycan metabolism. Proteins placed by automatic annotation (unreviewed entries).

Member: [heparan sulfate]-glucosamine N-sulfotransferase (EC 2.8.2.8). Genes: Ndst1 (CATFUS_R00523, A0A7L2CYZ2)
  alpha-D-glucosaminyl-[heparan sulfate](n) + 3'-phosphoadenylyl sulfate = N-sulfo-alpha-D-glucosaminyl-[heparan sulfate](n) + adenosine 3',5'-bisphosphate + 2 H(+) [RHEA:21980]
Member: protein xylosyltransferase (EC 2.4.2.26). Genes: Xylt1 (CATFUS_R08575, A0A7L2D6G1), Xylt2 (CATFUS_R00743, A0A7L2DL79)
  L-seryl-[protein] + UDP-alpha-D-xylose = 3-O-(beta-D-xylosyl)-L-seryl-[protein] + UDP + H(+) [RHEA:50192]
Other members. Genes: Ndst3 (CATFUS_R00593, A0A7L2CW68), Ndst2 (CATFUS_R10313, A0A7L2CXW7), Ndst4 (CATFUS_R00731, A0A7L2DJW1)
